Organism: Anthoceros agrestis
Source: MapMan bin assignment (PLAZA 5.0)

Subgroup 1 (1):
AagrBONN_evm.TU.Sc2ySwM_117.967

MapMan bin: Protein modification > phosphorylation > TKL protein kinase superfamily > LRR-XIII protein kinase families
Identifier: 18.4.1.13
Parent bin: Protein modification > phosphorylation > TKL protein kinase superfamily
Child terms with annotated genes: Protein modification > phosphorylation > TKL protein kinase superfamily > LRR-XIII protein kinase families > protein kinase (LRR-XIIIb) (1)
